A KEGG organism pathway
Organism: Haliotis cracherodii (black abalone) (Eukaryotes > Animals > other Protostomes > Mollusks)
The steps and any description are KEGG's general ones. This genome's genes are matched to them by orthology.
Only part of this genome's gene assignments is listed here.

[Reaction sequence 1]
1) [Protein]-L-serine => (Xyl)1 (Ser)1. UDP-D-xylose + [Protein]-L-serine <=> UDP + G00154 (R05925, EC 2.4.2.26). Catalysed by protein xylosyltransferase: 139469348.
2) (Xyl)1 (Ser)1 => (Gal)1 (Xyl)1 (Ser)1. UDP-D-galactose + G00154 <=> UDP + G00155 (R05926, EC 2.4.1.133). Catalysed by xylosylprotein 4-beta-galactosyltransferase: 139461834.
3) (Gal)1 (Xyl)1 (Ser)1 => (Gal)2 (Xyl)1 (Ser)1. UDP-D-galactose + G00155 <=> UDP + G00156 (R05927, EC 2.4.1.134). Catalysed by galactosylxylosylprotein 3-beta-galactosyltransferase: 139471657.
4) (Gal)2 (Xyl)1 (Ser)1 => (Gal)2 (GlcA)1 (Xyl)1 (Ser)1. UDP-D-glucuronate + G00156 <=> UDP + G00157 (R05928, EC 2.4.1.135). Catalysed by galactosylgalactosylxylosylprotein 3-beta-glucuronosyltransferase 3: 139444393.

[Reaction sequence 2]
1) (Gal)2 (GlcA)1 (Xyl)1 (Ser)1 => (Gal)2 (GalNAc)1 (GlcA)1 (Xyl)1 (Ser)1. UDP-N-acetyl-D-galactosamine + G00157 <=> UDP + G00158 (R05929, EC 2.4.1.174). Catalysed by chondroitin sulfate N-acetylgalactosaminyltransferase 1/2: 139468517.
2) (Gal)2 (GalNAc)1 (GlcA)1 (Xyl)1 (Ser)1 => (Gal)2 (GalNAc)1 (GlcA)2 (Xyl)1 (Ser)1. UDP-D-glucuronate + G00158 <=> UDP + G00159 (R05931, EC 2.4.1.226). Catalysed by chondroitin polymerizing factor: 139465043; chondroitin sulfate synthase: 139478870.
3) (Gal)2 (GalNAc)1 (GlcA)2 (Xyl)1 (Ser)1 => (Gal)2 (GalNAc)2 (GlcA)2 (Xyl)1 (Ser)1. UDP-N-acetyl-D-galactosamine + G00159 <=> UDP + G00160 (R05932, EC 2.4.1.175). Catalysed by chondroitin polymerizing factor: 139465043; chondroitin sulfate synthase: 139478870.

[Other genes on the map]
  139446676: carbohydrate sulfotransferase 11-like [K01017; EC 2.8.2.5]
  139449790: carbohydrate sulfotransferase 11-like [K01017; EC 2.8.2.5]
  139452623: carbohydrate sulfotransferase 11-like [K01017; EC 2.8.2.5]
  139463545: carbohydrate sulfotransferase 11-like [K01017; EC 2.8.2.5]
  139473072: carbohydrate sulfotransferase 11-like [K01017; EC 2.8.2.5]
  139464013: chondroitin 4-sulfotransferase 13 [K07779; EC 2.8.2.5]
  139474455: carbohydrate sulfotransferase 15-like [K08106; EC 2.8.2.33]
  139475312: carbohydrate sulfotransferase 15-like [K08106; EC 2.8.2.33]
  139476073: carbohydrate sulfotransferase 15-like [K08106; EC 2.8.2.33]

The pathway described above: Glycosaminoglycan biosynthesis - chondroitin sulfate / dermatan sulfate - Haliotis cracherodii (black abalone)
KEGG pathway hcra00532
Class: Metabolism > Glycan biosynthesis and metabolism

[Modules complete in this genome]
  Glycosaminoglycan biosynthesis, linkage tetrasaccharide (M00057)
  Glycosaminoglycan biosynthesis, chondroitin sulfate backbone (M00058)
